Zpz_sc01013.1.g00090.1.am.mk targets (part 12 of 15)
Zoysia pacifica, PlantRegMap

Genes with the motif in their promoter, continued:
Zpz_sc02112.1.g00020.1.am.mkhc, Zpz_sc02112.1.g00150.1.sm.mkhc, Zpz_sc02113.1.g00010.1.sm.mk, Zpz_sc02113.1.g00050.1.am.mk, Zpz_sc02113.1.g00130.1.am.mk, Zpz_sc02114.1.g00040.1.am.mk, Zpz_sc02114.1.g00090.1.am.mkhc, Zpz_sc02115.1.g00050.1.sm.mkhc, Zpz_sc02116.1.g00060.1.sm.mkhc, Zpz_sc02116.1.g00080.1.sm.mkhc, Zpz_sc02116.1.g00090.1.sm.mk, Zpz_sc02116.1.g00110.1.sm.mk, Zpz_sc02117.1.g00010.1.am.mk, Zpz_sc02117.1.g00110.1.am.mk, Zpz_sc02117.1.g00120.1.sm.mk, Zpz_sc02117.1.g00140.1.am.mk, Zpz_sc02117.1.g00170.1.am.mk, Zpz_sc02118.1.g00020.1.am.mkhc, Zpz_sc02118.1.g00040.1.sm.mkhc, Zpz_sc02118.1.g00050.1.sm.mk, Zpz_sc02118.1.g00090.1.sm.mkhc, Zpz_sc02118.1.g00100.1.sm.mkhc, Zpz_sc02118.1.g00160.1.am.mk, Zpz_sc02118.1.g00180.1.am.mk, Zpz_sc02119.1.g00010.1.am.mk,
Zpz_sc02121.1.g00080.1.am.mk, Zpz_sc02121.1.g00090.1.am.mk, Zpz_sc02122.1.g00070.1.sm.mk, Zpz_sc02122.1.g00080.1.sm.mk, Zpz_sc02124.1.g00020.1.sm.mkhc, Zpz_sc02124.1.g00080.1.sm.mk, Zpz_sc02124.1.g00120.1.am.mkhc, Zpz_sc02125.1.g00010.1.sm.mk, Zpz_sc02125.1.g00020.1.am.mk, Zpz_sc02125.1.g00070.1.am.mk, Zpz_sc02125.1.g00090.1.sm.mkhc, Zpz_sc02126.1.g00050.1.sm.mkhc, Zpz_sc02126.1.g00060.1.sm.mkhc, Zpz_sc02126.1.g00080.1.am.mk, Zpz_sc02126.1.g00090.1.sm.mk, Zpz_sc02126.1.g00110.1.am.mk, Zpz_sc02127.1.g00050.1.am.mk, Zpz_sc02127.1.g00110.1.sm.mkhc, Zpz_sc02127.1.g00120.1.am.mk, Zpz_sc02128.1.g00080.1.am.mk, Zpz_sc02130.1.g00030.1.sm.mkhc, Zpz_sc02130.1.g00100.1.sm.mkhc, Zpz_sc02131.1.g00040.1.am.mk, Zpz_sc02131.1.g00090.1.sm.mkhc, Zpz_sc02131.1.g00100.1.sm.mk,
Zpz_sc02131.1.g00120.1.sm.mk, Zpz_sc02132.1.g00050.1.am.mk, Zpz_sc02132.1.g00080.1.am.mk, Zpz_sc02133.1.g00010.1.am.mk, Zpz_sc02133.1.g00020.1.am.mk, Zpz_sc02133.1.g00100.1.sm.mkhc, Zpz_sc02133.1.g00130.1.sm.mk, Zpz_sc02133.1.g00140.1.am.mkhc, Zpz_sc02135.1.g00020.1.sm.mk, Zpz_sc02136.1.g00030.1.am.mk, Zpz_sc02137.1.g00030.1.sm.mk, Zpz_sc02137.1.g00040.1.sm.mkhc, Zpz_sc02137.1.g00110.1.am.mk, Zpz_sc02137.1.g00120.1.am.mk, Zpz_sc02138.1.g00010.1.am.mk, Zpz_sc02138.1.g00030.1.am.mkhc, Zpz_sc02138.1.g00040.1.sm.mkhc, Zpz_sc02138.1.g00050.1.am.mk, Zpz_sc02139.1.g00010.1.am.mk, Zpz_sc02139.1.g00040.1.am.mk, Zpz_sc02141.1.g00080.1.sm.mkhc, Zpz_sc02142.1.g00010.1.sm.mk, Zpz_sc02142.1.g00060.1.sm.mk, Zpz_sc02143.1.g00020.1.am.mk, Zpz_sc02143.1.g00030.1.sm.mk,
Zpz_sc02144.1.g00150.1.am.mk, Zpz_sc02144.1.g00160.1.am.mk, Zpz_sc02144.1.g00170.1.sm.mkhc, Zpz_sc02146.1.g00010.1.sm.mkhc, Zpz_sc02146.1.g00020.1.sm.mkhc, Zpz_sc02146.1.g00030.1.sm.mkhc, Zpz_sc02146.1.g00040.1.sm.mk, Zpz_sc02146.1.g00050.1.am.mkhc, Zpz_sc02146.1.g00090.1.am.mkhc, Zpz_sc02147.1.g00040.1.am.mk, Zpz_sc02150.1.g00020.1.sm.mkhc, Zpz_sc02153.1.g00020.1.sm.mk, Zpz_sc02153.1.g00030.1.am.mk, Zpz_sc02153.1.g00140.1.sm.mkhc, Zpz_sc02153.1.g00150.1.am.mk, Zpz_sc02155.1.g00020.1.sm.mkhc, Zpz_sc02155.1.g00060.1.sm.mk, Zpz_sc02155.1.g00150.1.sm.mkhc, Zpz_sc02155.1.g00160.1.sm.mk, Zpz_sc02156.1.g00010.1.sm.mkhc, Zpz_sc02156.1.g00070.1.am.mk, Zpz_sc02156.1.g00080.1.am.mk, Zpz_sc02156.1.g00100.1.am.mk, Zpz_sc02156.1.g00140.1.sm.mk, Zpz_sc02156.1.g00150.1.sm.mkhc,
Zpz_sc02157.1.g00030.1.sm.mk, Zpz_sc02157.1.g00040.1.sm.mkhc, Zpz_sc02157.1.g00100.1.am.mkhc, Zpz_sc02157.1.g00110.1.sm.mk, Zpz_sc02159.1.g00050.1.sm.mkhc, Zpz_sc02159.1.g00110.1.sm.mk, Zpz_sc02159.1.g00140.1.am.mk, Zpz_sc02159.1.g00150.1.am.mkhc, Zpz_sc02160.1.g00080.1.am.mkhc, Zpz_sc02161.1.g00020.1.am.mk, Zpz_sc02161.1.g00080.1.sm.mk, Zpz_sc02161.1.g00090.1.am.mk, Zpz_sc02162.1.g00040.1.sm.mkhc, Zpz_sc02162.1.g00050.1.sm.mkhc, Zpz_sc02162.1.g00060.1.sm.mk, Zpz_sc02162.1.g00100.1.am.mk, Zpz_sc02164.1.g00050.1.sm.mkhc, Zpz_sc02166.1.g00020.1.am.mk, Zpz_sc02166.1.g00060.1.sm.mk, Zpz_sc02166.1.g00070.1.sm.mk, Zpz_sc02167.1.g00010.1.am.mk, Zpz_sc02167.1.g00070.1.am.mk, Zpz_sc02168.1.g00040.1.sm.mk, Zpz_sc02168.1.g00090.1.sm.mkhc, Zpz_sc02171.1.g00070.1.sm.mk,
Zpz_sc02171.1.g00080.1.sm.mk, Zpz_sc02171.1.g00090.1.sm.mk, Zpz_sc02173.1.g00070.1.am.mk, Zpz_sc02173.1.g00120.1.sm.mk, Zpz_sc02174.1.g00120.1.sm.mk, Zpz_sc02174.1.g00130.1.sm.mkhc, Zpz_sc02178.1.g00010.1.am.mk, Zpz_sc02179.1.g00020.1.sm.mkhc, Zpz_sc02180.1.g00060.1.sm.mk, Zpz_sc02181.1.g00010.1.sm.mk, Zpz_sc02181.1.g00070.1.am.mk, Zpz_sc02181.1.g00080.1.am.mk, Zpz_sc02181.1.g00100.1.sm.mkhc, Zpz_sc02181.1.g00110.1.sm.mkhc, Zpz_sc02182.1.g00010.1.sm.mkhc, Zpz_sc02182.1.g00090.1.sm.mkhc, Zpz_sc02182.1.g00100.1.sm.mkhc, Zpz_sc02183.1.g00010.1.sm.mkhc, Zpz_sc02183.1.g00050.1.sm.mk, Zpz_sc02183.1.g00110.1.am.mk, Zpz_sc02185.1.g00040.1.sm.mkhc, Zpz_sc02185.1.g00050.1.sm.mkhc, Zpz_sc02185.1.g00100.1.sm.mkhc, Zpz_sc02186.1.g00040.1.sm.mkhc, Zpz_sc02187.1.g00010.1.am.mk,
Zpz_sc02187.1.g00030.1.am.mk, Zpz_sc02188.1.g00050.1.sm.mkhc, Zpz_sc02189.1.g00040.1.sm.mkhc, Zpz_sc02189.1.g00070.1.sm.mkhc, Zpz_sc02189.1.g00090.1.am.mk, Zpz_sc02190.1.g00040.1.sm.mkhc, Zpz_sc02190.1.g00050.1.sm.mkhc, Zpz_sc02190.1.g00100.1.sm.mk, Zpz_sc02190.1.g00110.1.sm.mkhc, Zpz_sc02190.1.g00120.1.sm.mkhc, Zpz_sc02190.1.g00130.1.sm.mkhc, Zpz_sc02191.1.g00020.1.sm.mkhc, Zpz_sc02191.1.g00120.1.am.mkhc, Zpz_sc02193.1.g00010.1.am.mk, Zpz_sc02193.1.g00070.1.sm.mkhc, Zpz_sc02193.1.g00090.1.sm.mkhc, Zpz_sc02195.1.g00140.1.am.mk, Zpz_sc02197.1.g00010.1.am.mk, Zpz_sc02197.1.g00080.1.sm.mk, Zpz_sc02197.1.g00100.1.sm.mk, Zpz_sc02198.1.g00050.1.am.mk, Zpz_sc02198.1.g00070.1.am.mk, Zpz_sc02200.1.g00010.1.am.mk, Zpz_sc02200.1.g00030.1.am.mk, Zpz_sc02200.1.g00040.1.am.mk,
Zpz_sc02201.1.g00030.1.am.mk, Zpz_sc02201.1.g00050.1.sm.mk, Zpz_sc02202.1.g00010.1.am.mk, Zpz_sc02202.1.g00040.1.sm.mkhc, Zpz_sc02203.1.g00010.1.es.mkhc, Zpz_sc02203.1.g00020.1.am.mkhc, Zpz_sc02204.1.g00110.1.sm.mkhc, Zpz_sc02206.1.g00020.1.sm.mk, Zpz_sc02206.1.g00070.1.sm.mkhc, Zpz_sc02206.1.g00080.1.am.mk, Zpz_sc02206.1.g00100.1.am.mkhc, Zpz_sc02206.1.g00110.1.am.mk, Zpz_sc02207.1.g00040.1.sm.mkhc, Zpz_sc02207.1.g00070.1.am.mk, Zpz_sc02207.1.g00090.1.sm.mk, Zpz_sc02207.1.g00100.1.am.mk, Zpz_sc02209.1.g00070.1.sm.mkhc, Zpz_sc02210.1.g00060.1.sm.mk, Zpz_sc02210.1.g00070.1.sm.mkhc, Zpz_sc02210.1.g00090.1.sm.mkhc, Zpz_sc02213.1.g00040.1.sm.mk, Zpz_sc02214.1.g00030.1.sm.mk, Zpz_sc02214.1.g00040.1.sm.mkhc, Zpz_sc02215.1.g00020.1.sm.mkhc, Zpz_sc02215.1.g00060.1.sm.mk,
Zpz_sc02217.1.g00020.1.am.mk, Zpz_sc02218.1.g00030.1.sm.mk, Zpz_sc02218.1.g00040.1.sm.mkhc, Zpz_sc02218.1.g00070.1.sm.mkhc, Zpz_sc02218.1.g00080.1.am.mkhc, Zpz_sc02218.1.g00090.1.sm.mkhc, Zpz_sc02218.1.g00100.1.sm.mkhc, Zpz_sc02218.1.g00120.1.sm.mk, Zpz_sc02219.1.g00030.1.sm.mkhc, Zpz_sc02219.1.g00040.1.sm.mkhc, Zpz_sc02220.1.g00030.1.sm.mkhc, Zpz_sc02220.1.g00050.1.am.mkhc, Zpz_sc02220.1.g00060.1.am.mkhc, Zpz_sc02222.1.g00040.1.am.mk, Zpz_sc02222.1.g00090.1.sm.mkhc, Zpz_sc02223.1.g00060.1.sm.mk, Zpz_sc02223.1.g00090.1.am.mk, Zpz_sc02225.1.g00020.1.am.mk, Zpz_sc02226.1.g00020.1.am.mk, Zpz_sc02227.1.g00020.1.sm.mkhc, Zpz_sc02227.1.g00030.1.sm.mkhc, Zpz_sc02227.1.g00040.1.sm.mk, Zpz_sc02227.1.g00080.1.sm.mkhc, Zpz_sc02227.1.g00090.1.sm.mk, Zpz_sc02227.1.g00110.1.sm.mkhc,
Zpz_sc02227.1.g00120.1.am.mk, Zpz_sc02228.1.g00090.1.am.mk, Zpz_sc02229.1.g00010.1.sm.mk, Zpz_sc02229.1.g00050.1.sm.mk, Zpz_sc02229.1.g00070.1.sm.mk, Zpz_sc02229.1.g00100.1.am.mk, Zpz_sc02230.1.g00020.1.sm.mk, Zpz_sc02230.1.g00030.1.sm.mkhc, Zpz_sc02231.1.g00080.1.sm.mkhc, Zpz_sc02231.1.g00120.1.am.mk, Zpz_sc02232.1.g00020.1.sm.mkhc, Zpz_sc02232.1.g00030.1.am.mk, Zpz_sc02233.1.g00020.1.sm.mkhc, Zpz_sc02233.1.g00030.1.am.mkhc, Zpz_sc02234.1.g00030.1.sm.mkhc, Zpz_sc02235.1.g00020.1.am.mk, Zpz_sc02235.1.g00030.1.sm.mkhc, Zpz_sc02235.1.g00040.1.am.mk, Zpz_sc02235.1.g00110.1.am.mk, Zpz_sc02235.1.g00120.1.sm.mkhc, Zpz_sc02236.1.g00030.1.am.mk, Zpz_sc02237.1.g00040.1.sm.mkhc, Zpz_sc02238.1.g00030.1.sm.mk, Zpz_sc02238.1.g00040.1.sm.mkhc, Zpz_sc02239.1.g00040.1.am.mk,
Zpz_sc02239.1.g00050.1.am.mk, Zpz_sc02239.1.g00060.1.am.mkhc, Zpz_sc02240.1.g00010.1.sm.mk, Zpz_sc02240.1.g00110.1.sm.mk, Zpz_sc02241.1.g00040.1.sm.mk, Zpz_sc02242.1.g00010.1.sm.mk, Zpz_sc02242.1.g00030.1.sm.mk, Zpz_sc02242.1.g00120.1.am.mk, Zpz_sc02242.1.g00180.1.sm.mk, Zpz_sc02243.1.g00060.1.sm.mkhc, Zpz_sc02243.1.g00070.1.am.mk, Zpz_sc02243.1.g00090.1.am.mk, Zpz_sc02243.1.g00140.1.sm.mkhc, Zpz_sc02244.1.g00080.1.sm.mk, Zpz_sc02244.1.g00090.1.sm.mk, Zpz_sc02245.1.g00010.1.sm.mkhc, Zpz_sc02245.1.g00090.1.am.mk, Zpz_sc02245.1.g00100.1.sm.mkhc, Zpz_sc02247.1.g00030.1.am.mk, Zpz_sc02248.1.g00020.1.sm.mkhc, Zpz_sc02249.1.g00090.1.am.mk, Zpz_sc02250.1.g00010.1.sm.mkhc, Zpz_sc02250.1.g00030.1.sm.mkhc, Zpz_sc02250.1.g00110.1.sm.mk, Zpz_sc02252.1.g00020.1.sm.mkhc,
Zpz_sc02252.1.g00130.1.sm.mkhc, Zpz_sc02253.1.g00020.1.am.mk, Zpz_sc02254.1.g00050.1.am.mk, Zpz_sc02254.1.g00060.1.sm.mk, Zpz_sc02254.1.g00120.1.am.mk, Zpz_sc02254.1.g00150.1.am.mk, Zpz_sc02256.1.g00030.1.sm.mkhc, Zpz_sc02256.1.g00050.1.sm.mk, Zpz_sc02256.1.g00100.1.sm.mkhc, Zpz_sc02256.1.g00140.1.sm.mkhc, Zpz_sc02257.1.g00050.1.sm.mk, Zpz_sc02258.1.g00010.1.am.mk, Zpz_sc02258.1.g00080.1.sm.mkhc, Zpz_sc02258.1.g00090.1.am.mk, Zpz_sc02259.1.g00040.1.am.mk, Zpz_sc02259.1.g00050.1.sm.mk, Zpz_sc02259.1.g00090.1.sm.mkhc, Zpz_sc02259.1.g00100.1.sm.mk, Zpz_sc02259.1.g00130.1.am.mk, Zpz_sc02261.1.g00050.1.am.mkhc, Zpz_sc02262.1.g00020.1.sm.mkhc, Zpz_sc02262.1.g00040.1.sm.mkhc, Zpz_sc02263.1.g00010.1.am.mk, Zpz_sc02264.1.g00020.1.sm.mk, Zpz_sc02265.1.g00030.1.am.mk,
Zpz_sc02265.1.g00050.1.am.mk, Zpz_sc02266.1.g00030.1.sm.mkhc, Zpz_sc02267.1.g00040.1.am.mk, Zpz_sc02268.1.g00030.1.sm.mkhc, Zpz_sc02268.1.g00040.1.am.mk, Zpz_sc02268.1.g00050.1.am.mk, Zpz_sc02269.1.g00080.1.am.mk, Zpz_sc02270.1.g00030.1.sm.mk, Zpz_sc02271.1.g00070.1.am.mk, Zpz_sc02272.1.g00060.1.sm.mk, Zpz_sc02273.1.g00040.1.sm.mk, Zpz_sc02273.1.g00060.1.am.mk, Zpz_sc02275.1.g00040.1.sm.mk, Zpz_sc02275.1.g00090.1.sm.mkhc, Zpz_sc02275.1.g00120.1.sm.mk, Zpz_sc02276.1.g00010.1.am.mk, Zpz_sc02276.1.g00040.1.sm.mk, Zpz_sc02277.1.g00030.1.sm.mk, Zpz_sc02278.1.g00030.1.am.mkhc, Zpz_sc02278.1.g00040.1.sm.mkhc, Zpz_sc02278.1.g00050.1.sm.mk, Zpz_sc02278.1.g00070.1.am.mk, Zpz_sc02280.1.g00080.1.am.mk, Zpz_sc02281.1.g00010.1.es.mkhc, Zpz_sc02281.1.g00020.1.sm.mk,
Zpz_sc02281.1.g00060.1.am.mk, Zpz_sc02281.1.g00070.1.sm.mk, Zpz_sc02281.1.g00080.1.sm.mk, Zpz_sc02281.1.g00090.1.sm.mkhc, Zpz_sc02282.1.g00010.1.sm.mkhc, Zpz_sc02284.1.g00010.1.sm.mkhc, Zpz_sc02285.1.g00010.1.sm.mk, Zpz_sc02285.1.g00020.1.sm.mkhc, Zpz_sc02285.1.g00030.1.sm.mkhc, Zpz_sc02285.1.g00210.1.sm.mkhc, Zpz_sc02287.1.g00020.1.am.mk, Zpz_sc02289.1.g00020.1.am.mk, Zpz_sc02290.1.g00020.1.sm.mkhc, Zpz_sc02290.1.g00040.1.sm.mk, Zpz_sc02290.1.g00060.1.am.mk, Zpz_sc02291.1.g00010.1.am.mk, Zpz_sc02291.1.g00060.1.sm.mkhc, Zpz_sc02291.1.g00100.1.sm.mkhc, Zpz_sc02292.1.g00020.1.am.mk, Zpz_sc02292.1.g00060.1.am.mk, Zpz_sc02293.1.g00030.1.am.mk, Zpz_sc02293.1.g00060.1.am.mk, Zpz_sc02294.1.g00020.1.am.mk, Zpz_sc02298.1.g00060.1.am.mk, Zpz_sc02299.1.g00060.1.am.mk,
Zpz_sc02300.1.g00030.1.es.mkhc, Zpz_sc02300.1.g00080.1.sm.mkhc, Zpz_sc02301.1.g00020.1.sm.mkhc, Zpz_sc02301.1.g00030.1.sm.mk, Zpz_sc02302.1.g00030.1.sm.mkhc, Zpz_sc02302.1.g00040.1.am.mk, Zpz_sc02302.1.g00050.1.am.mk, Zpz_sc02302.1.g00070.1.sm.mk, Zpz_sc02302.1.g00140.1.am.mk, Zpz_sc02303.1.g00020.1.sm.mk, Zpz_sc02304.1.g00050.1.sm.mk, Zpz_sc02305.1.g00020.1.am.mk, Zpz_sc02306.1.g00010.1.am.mk, Zpz_sc02306.1.g00070.1.am.mkhc, Zpz_sc02306.1.g00080.1.sm.mkhc, Zpz_sc02307.1.g00110.1.sm.mk, Zpz_sc02307.1.g00120.1.am.mkhc, Zpz_sc02307.1.g00140.1.am.mk, Zpz_sc02307.1.g00150.1.sm.mk, Zpz_sc02307.1.g00180.1.sm.mk, Zpz_sc02309.1.g00020.1.am.mk, Zpz_sc02310.1.g00010.1.sm.mkhc, Zpz_sc02310.1.g00040.1.sm.mk, Zpz_sc02312.1.g00040.1.sm.mkhc, Zpz_sc02312.1.g00100.1.am.mk,
Zpz_sc02313.1.g00020.1.es.mkhc, Zpz_sc02313.1.g00040.1.am.mk, Zpz_sc02314.1.g00020.1.sm.mkhc, Zpz_sc02316.1.g00030.1.sm.mkhc, Zpz_sc02316.1.g00110.1.am.mk, Zpz_sc02317.1.g00010.1.sm.mkhc, Zpz_sc02317.1.g00070.1.sm.mkhc, Zpz_sc02317.1.g00130.1.sm.mk, Zpz_sc02317.1.g00140.1.am.mk, Zpz_sc02319.1.g00110.1.sm.mk, Zpz_sc02319.1.g00120.1.sm.mk, Zpz_sc02321.1.g00010.1.am.mkhc, Zpz_sc02321.1.g00020.1.sm.mkhc, Zpz_sc02321.1.g00030.1.am.mkhc, Zpz_sc02323.1.g00020.1.am.mk, Zpz_sc02323.1.g00030.1.am.mk, Zpz_sc02323.1.g00080.1.am.mk, Zpz_sc02323.1.g00100.1.am.mk, Zpz_sc02324.1.g00060.1.sm.mkhc, Zpz_sc02324.1.g00070.1.am.mk, Zpz_sc02324.1.g00110.1.am.mkhc, Zpz_sc02325.1.g00050.1.am.mkhc, Zpz_sc02326.1.g00070.1.am.mkhc, Zpz_sc02328.1.g00020.1.am.mk, Zpz_sc02329.1.g00030.1.am.mk,
Zpz_sc02329.1.g00040.1.sm.mkhc, Zpz_sc02330.1.g00060.1.sm.mkhc, Zpz_sc02330.1.g00080.1.am.mkhc, Zpz_sc02331.1.g00070.1.sm.mkhc, Zpz_sc02332.1.g00040.1.sm.mkhc, Zpz_sc02333.1.g00030.1.sm.mk, Zpz_sc02333.1.g00040.1.sm.mkhc, Zpz_sc02333.1.g00080.1.es.mkhc, Zpz_sc02333.1.g00090.1.am.mkhc, Zpz_sc02334.1.g00020.1.sm.mkhc, Zpz_sc02336.1.g00110.1.am.mk, Zpz_sc02339.1.g00070.1.sm.mkhc, Zpz_sc02339.1.g00110.1.sm.mkhc, Zpz_sc02342.1.g00020.1.sm.mkhc, Zpz_sc02343.1.g00020.1.am.mk, Zpz_sc02344.1.g00040.1.sm.mkhc, Zpz_sc02344.1.g00080.1.sm.mkhc, Zpz_sc02346.1.g00040.1.sm.mkhc, Zpz_sc02346.1.g00090.1.sm.mkhc, Zpz_sc02346.1.g00120.1.sm.mkhc, Zpz_sc02347.1.g00020.1.am.mkhc, Zpz_sc02347.1.g00030.1.sm.mkhc, Zpz_sc02348.1.g00010.1.am.mk, Zpz_sc02349.1.g00020.1.sm.mk, Zpz_sc02349.1.g00040.1.sm.mkhc,
Zpz_sc02349.1.g00080.1.sm.mkhc, Zpz_sc02349.1.g00090.1.sm.mk, Zpz_sc02349.1.g00100.1.sm.mk, Zpz_sc02349.1.g00140.1.sm.mk, Zpz_sc02350.1.g00030.1.am.mk, Zpz_sc02350.1.g00050.1.am.mkhc, Zpz_sc02351.1.g00020.1.am.mk, Zpz_sc02352.1.g00080.1.sm.mkhc, Zpz_sc02353.1.g00060.1.sm.mkhc, Zpz_sc02353.1.g00080.1.sm.mk, Zpz_sc02354.1.g00010.1.am.mk, Zpz_sc02356.1.g00010.1.sm.mk, Zpz_sc02356.1.g00020.1.am.mk, Zpz_sc02356.1.g00070.1.am.mk, Zpz_sc02356.1.g00080.1.sm.mk, Zpz_sc02357.1.g00030.1.sm.mk, Zpz_sc02358.1.g00040.1.am.mk, Zpz_sc02358.1.g00050.1.sm.mk, Zpz_sc02358.1.g00060.1.sm.mk, Zpz_sc02359.1.g00020.1.sm.mkhc, Zpz_sc02359.1.g00030.1.sm.mk, Zpz_sc02359.1.g00090.1.am.mk, Zpz_sc02359.1.g00100.1.sm.mkhc, Zpz_sc02360.1.g00040.1.am.mk, Zpz_sc02361.1.g00050.1.sm.mk,
Zpz_sc02361.1.g00060.1.am.mkhc, Zpz_sc02361.1.g00080.1.sm.mk, Zpz_sc02361.1.g00090.1.sm.mkhc, Zpz_sc02362.1.g00020.1.sm.mk, Zpz_sc02362.1.g00070.1.am.mk, Zpz_sc02362.1.g00140.1.sm.mk, Zpz_sc02363.1.g00070.1.am.mk, Zpz_sc02363.1.g00090.1.am.mk, Zpz_sc02364.1.g00010.1.sm.mkhc, Zpz_sc02364.1.g00020.1.sm.mk, Zpz_sc02364.1.g00030.1.am.mk, Zpz_sc02364.1.g00080.1.am.mk, Zpz_sc02365.1.g00020.1.am.mk, Zpz_sc02365.1.g00030.1.sm.mk, Zpz_sc02366.1.g00060.1.sm.mkhc, Zpz_sc02366.1.g00070.1.sm.mk, Zpz_sc02366.1.g00110.1.sm.mkhc, Zpz_sc02367.1.g00080.1.am.mk, Zpz_sc02367.1.g00090.1.am.mk, Zpz_sc02368.1.g00030.1.am.mk, Zpz_sc02368.1.g00130.1.am.mk, Zpz_sc02369.1.g00020.1.am.mk, Zpz_sc02369.1.g00030.1.am.mkhc, Zpz_sc02369.1.g00050.1.am.mkhc, Zpz_sc02369.1.g00070.1.sm.mkhc,
Zpz_sc02370.1.g00090.1.am.mk, Zpz_sc02370.1.g00130.1.am.mk, Zpz_sc02371.1.g00090.1.am.mk, Zpz_sc02372.1.g00020.1.am.mk, Zpz_sc02372.1.g00030.1.sm.mk, Zpz_sc02372.1.g00050.1.am.mk, Zpz_sc02372.1.g00060.1.sm.mk, Zpz_sc02372.1.g00070.1.sm.mk, Zpz_sc02372.1.g00080.1.sm.mk, Zpz_sc02372.1.g00100.1.sm.mk, Zpz_sc02372.1.g00140.1.am.mk, Zpz_sc02373.1.g00030.1.sm.mkhc, Zpz_sc02373.1.g00050.1.sm.mkhc, Zpz_sc02373.1.g00090.1.sm.mk, Zpz_sc02373.1.g00100.1.sm.mkhc, Zpz_sc02374.1.g00030.1.sm.mk, Zpz_sc02375.1.g00040.1.sm.mkhc, Zpz_sc02375.1.g00080.1.sm.mkhc, Zpz_sc02377.1.g00050.1.am.mk, Zpz_sc02377.1.g00080.1.am.mk, Zpz_sc02378.1.g00030.1.am.mk, Zpz_sc02378.1.g00040.1.am.mk, Zpz_sc02378.1.g00050.1.am.mk, Zpz_sc02378.1.g00060.1.sm.mkhc, Zpz_sc02378.1.g00080.1.am.mk,
Zpz_sc02378.1.g00100.1.am.mk, Zpz_sc02379.1.g00010.1.sm.mkhc, Zpz_sc02379.1.g00020.1.sm.mk, Zpz_sc02379.1.g00050.1.sm.mkhc, Zpz_sc02379.1.g00060.1.am.mk, Zpz_sc02380.1.g00040.1.am.mk, Zpz_sc02383.1.g00020.1.am.mk, Zpz_sc02383.1.g00030.1.am.mk, Zpz_sc02383.1.g00070.1.sm.mk, Zpz_sc02383.1.g00090.1.am.mk, Zpz_sc02384.1.g00030.1.am.mk, Zpz_sc02385.1.g00020.1.am.mk, Zpz_sc02385.1.g00050.1.am.mk, Zpz_sc02386.1.g00010.1.sm.mkhc, Zpz_sc02386.1.g00020.1.sm.mkhc, Zpz_sc02386.1.g00040.1.sm.mkhc, Zpz_sc02388.1.g00090.1.sm.mk, Zpz_sc02389.1.g00010.1.am.mk, Zpz_sc02389.1.g00090.1.sm.mkhc, Zpz_sc02390.1.g00090.1.am.mk, Zpz_sc02391.1.g00090.1.am.mk, Zpz_sc02391.1.g00100.1.sm.mkhc, Zpz_sc02391.1.g00110.1.sm.mk, Zpz_sc02392.1.g00010.1.sm.mk, Zpz_sc02392.1.g00020.1.sm.mk,
Zpz_sc02392.1.g00070.1.am.mk, Zpz_sc02393.1.g00020.1.sm.mk, Zpz_sc02393.1.g00070.1.sm.mkhc, Zpz_sc02393.1.g00100.1.am.mkhc, Zpz_sc02393.1.g00110.1.sm.mkhc, Zpz_sc02393.1.g00120.1.am.mk, Zpz_sc02394.1.g00030.1.am.mkhc, Zpz_sc02395.1.g00030.1.am.mkhc, Zpz_sc02395.1.g00060.1.am.mk, Zpz_sc02395.1.g00100.1.sm.mkhc, Zpz_sc02398.1.g00010.1.am.mk, Zpz_sc02398.1.g00020.1.am.mk, Zpz_sc02399.1.g00020.1.am.mk, Zpz_sc02399.1.g00030.1.am.mk, Zpz_sc02399.1.g00050.1.sm.mk, Zpz_sc02399.1.g00100.1.sm.mk, Zpz_sc02400.1.g00080.1.sm.mk, Zpz_sc02400.1.g00090.1.sm.mk, Zpz_sc02400.1.g00100.1.sm.mk, Zpz_sc02400.1.g00140.1.am.mk, Zpz_sc02401.1.g00040.1.sm.mk, Zpz_sc02401.1.g00050.1.sm.mk, Zpz_sc02401.1.g00090.1.sm.mkhc, Zpz_sc02402.1.g00030.1.sm.mkhc, Zpz_sc02403.1.g00030.1.am.mk,
Zpz_sc02404.1.g00020.1.am.mk, Zpz_sc02404.1.g00030.1.sm.mk, Zpz_sc02404.1.g00040.1.am.mk, Zpz_sc02404.1.g00050.1.am.mk, Zpz_sc02404.1.g00060.1.am.mk, Zpz_sc02405.1.g00010.1.am.mk, Zpz_sc02405.1.g00050.1.sm.mkhc, Zpz_sc02405.1.g00060.1.am.mk, Zpz_sc02405.1.g00070.1.sm.mkhc, Zpz_sc02405.1.g00130.1.sm.mk, Zpz_sc02405.1.g00150.1.sm.mk, Zpz_sc02406.1.g00030.1.am.mk, Zpz_sc02409.1.g00020.1.sm.mk, Zpz_sc02409.1.g00040.1.sm.mk, Zpz_sc02409.1.g00060.1.am.mk, Zpz_sc02409.1.g00130.1.am.mk, Zpz_sc02409.1.g00140.1.am.mk, Zpz_sc02410.1.g00080.1.sm.mkhc, Zpz_sc02410.1.g00110.1.sm.mk, Zpz_sc02412.1.g00010.1.am.mk, Zpz_sc02412.1.g00020.1.am.mk, Zpz_sc02412.1.g00070.1.sm.mkhc, Zpz_sc02414.1.g00080.1.sm.mk, Zpz_sc02414.1.g00150.1.sm.mkhc, Zpz_sc02416.1.g00020.1.sm.mkhc,
Zpz_sc02416.1.g00070.1.am.mkhc, Zpz_sc02416.1.g00120.1.am.mk, Zpz_sc02416.1.g00130.1.sm.mk, Zpz_sc02416.1.g00160.1.sm.mkhc, Zpz_sc02417.1.g00050.1.sm.mk, Zpz_sc02419.1.g00080.1.am.mkhc, Zpz_sc02420.1.g00060.1.sm.mkhc, Zpz_sc02421.1.g00030.1.sm.mk, Zpz_sc02421.1.g00040.1.sm.mk, Zpz_sc02421.1.g00060.1.sm.mk, Zpz_sc02421.1.g00070.1.am.mk, Zpz_sc02421.1.g00100.1.am.mk, Zpz_sc02421.1.g00110.1.am.mk, Zpz_sc02423.1.g00010.1.sm.mk, Zpz_sc02423.1.g00020.1.sm.mk, Zpz_sc02426.1.g00010.1.es.mkhc, Zpz_sc02426.1.g00070.1.am.mk, Zpz_sc02427.1.g00080.1.sm.mkhc, Zpz_sc02428.1.g00030.1.am.mk, Zpz_sc02428.1.g00040.1.am.mk, Zpz_sc02429.1.g00010.1.sm.mkhc, Zpz_sc02430.1.g00020.1.sm.mkhc, Zpz_sc02430.1.g00050.1.sm.mk, Zpz_sc02431.1.g00110.1.am.mk, Zpz_sc02434.1.g00010.1.am.mk,
Zpz_sc02434.1.g00020.1.sm.mk, Zpz_sc02434.1.g00030.1.am.mk, Zpz_sc02435.1.g00010.1.am.mk, Zpz_sc02438.1.g00020.1.sm.mk, Zpz_sc02438.1.g00070.1.am.mkhc, Zpz_sc02438.1.g00080.1.am.mk, Zpz_sc02440.1.g00010.1.sm.mk, Zpz_sc02440.1.g00020.1.am.mk, Zpz_sc02440.1.g00040.1.am.mk, Zpz_sc02440.1.g00060.1.am.mkhc, Zpz_sc02441.1.g00030.1.am.mk, Zpz_sc02441.1.g00040.1.am.mk, Zpz_sc02442.1.g00020.1.sm.mk, Zpz_sc02442.1.g00110.1.sm.mkhc, Zpz_sc02442.1.g00150.1.am.mk, Zpz_sc02443.1.g00010.1.am.mk, Zpz_sc02443.1.g00080.1.am.mk, Zpz_sc02444.1.g00020.1.sm.mkhc, Zpz_sc02445.1.g00010.1.sm.mk, Zpz_sc02445.1.g00040.1.sm.mk, Zpz_sc02445.1.g00050.1.sm.mk, Zpz_sc02445.1.g00060.1.sm.mk, Zpz_sc02446.1.g00030.1.sm.mk, Zpz_sc02446.1.g00080.1.sm.mkhc, Zpz_sc02446.1.g00090.1.am.mk,
Zpz_sc02446.1.g00100.1.sm.mk, Zpz_sc02446.1.g00110.1.am.mk, Zpz_sc02446.1.g00120.1.sm.mkhc, Zpz_sc02447.1.g00010.1.am.mk, Zpz_sc02447.1.g00100.1.sm.mk, Zpz_sc02448.1.g00050.1.am.mk, Zpz_sc02448.1.g00060.1.am.mk, Zpz_sc02448.1.g00110.1.sm.mk, Zpz_sc02448.1.g00120.1.am.mk, Zpz_sc02448.1.g00130.1.sm.mkhc, Zpz_sc02450.1.g00030.1.am.mk, Zpz_sc02451.1.g00040.1.sm.mkhc, Zpz_sc02451.1.g00060.1.am.mk, Zpz_sc02451.1.g00070.1.am.mk, Zpz_sc02451.1.g00090.1.sm.mkhc, Zpz_sc02452.1.g00020.1.sm.mkhc, Zpz_sc02452.1.g00040.1.sm.mkhc, Zpz_sc02452.1.g00080.1.sm.mkhc, Zpz_sc02454.1.g00010.1.am.mk, Zpz_sc02454.1.g00030.1.am.mk, Zpz_sc02454.1.g00080.1.sm.mkhc, Zpz_sc02454.1.g00100.1.am.mk, Zpz_sc02456.1.g00030.1.sm.mkhc, Zpz_sc02456.1.g00140.1.am.mk, Zpz_sc02457.1.g00010.1.am.mk,
Zpz_sc02457.1.g00080.1.am.mk, Zpz_sc02457.1.g00090.1.am.mk, Zpz_sc02458.1.g00010.1.am.mk, Zpz_sc02458.1.g00040.1.sm.mkhc, Zpz_sc02458.1.g00060.1.sm.mkhc, Zpz_sc02458.1.g00070.1.sm.mk, Zpz_sc02458.1.g00080.1.am.mk, Zpz_sc02458.1.g00090.1.am.mkhc, Zpz_sc02460.1.g00010.1.am.mk, Zpz_sc02460.1.g00090.1.am.mk, Zpz_sc02461.1.g00050.1.sm.mkhc, Zpz_sc02462.1.g00050.1.am.mk, Zpz_sc02463.1.g00040.1.sm.mk, Zpz_sc02463.1.g00080.1.am.mk, Zpz_sc02463.1.g00140.1.sm.mk, Zpz_sc02463.1.g00150.1.sm.mkhc, Zpz_sc02464.1.g00020.1.sm.mk, Zpz_sc02464.1.g00060.1.sm.mk, Zpz_sc02465.1.g00010.1.am.mk, Zpz_sc02465.1.g00020.1.sm.mkhc, Zpz_sc02465.1.g00080.1.sm.mkhc, Zpz_sc02465.1.g00110.1.sm.mk, Zpz_sc02465.1.g00140.1.sm.mk, Zpz_sc02465.1.g00150.1.sm.mk, Zpz_sc02466.1.g00050.1.sm.mkhc,
Zpz_sc02466.1.g00080.1.am.mk, Zpz_sc02467.1.g00020.1.sm.mk, Zpz_sc02467.1.g00070.1.am.mk, Zpz_sc02469.1.g00020.1.am.mkhc, Zpz_sc02469.1.g00040.1.am.mk, Zpz_sc02470.1.g00010.1.am.mk, Zpz_sc02470.1.g00030.1.sm.mkhc, Zpz_sc02470.1.g00060.1.am.mkhc, Zpz_sc02470.1.g00080.1.am.mk, Zpz_sc02471.1.g00010.1.sm.mk, Zpz_sc02471.1.g00020.1.es.mkhc, Zpz_sc02471.1.g00040.1.am.mk, Zpz_sc02473.1.g00010.1.sm.mkhc, Zpz_sc02473.1.g00040.1.sm.mkhc, Zpz_sc02473.1.g00050.1.am.mk, Zpz_sc02473.1.g00060.1.am.mk, Zpz_sc02475.1.g00040.1.am.mk, Zpz_sc02475.1.g00090.1.am.mk, Zpz_sc02477.1.g00010.1.am.mk, Zpz_sc02477.1.g00020.1.sm.mkhc, Zpz_sc02477.1.g00030.1.am.mk, Zpz_sc02477.1.g00050.1.sm.mkhc, Zpz_sc02477.1.g00090.1.am.mk, Zpz_sc02478.1.g00010.1.am.mk, Zpz_sc02479.1.g00050.1.am.mkhc,
Zpz_sc02479.1.g00090.1.am.mk, Zpz_sc02480.1.g00060.1.am.mk, Zpz_sc02481.1.g00080.1.sm.mk, Zpz_sc02481.1.g00120.1.sm.mk, Zpz_sc02482.1.g00040.1.am.mk, Zpz_sc02482.1.g00050.1.sm.mkhc, Zpz_sc02483.1.g00010.1.am.mk, Zpz_sc02483.1.g00020.1.am.mk, Zpz_sc02487.1.g00010.1.am.mk, Zpz_sc02487.1.g00030.1.am.mk, Zpz_sc02487.1.g00040.1.am.mk, Zpz_sc02487.1.g00110.1.sm.mkhc, Zpz_sc02489.1.g00080.1.am.mk, Zpz_sc02491.1.g00030.1.sm.mk, Zpz_sc02492.1.g00040.1.am.mk, Zpz_sc02492.1.g00050.1.am.mk, Zpz_sc02493.1.g00060.1.sm.mk, Zpz_sc02493.1.g00070.1.am.mk, Zpz_sc02493.1.g00120.1.sm.mkhc, Zpz_sc02495.1.g00070.1.sm.mk, Zpz_sc02496.1.g00040.1.sm.mkhc, Zpz_sc02496.1.g00090.1.am.mk, Zpz_sc02497.1.g00050.1.sm.mk, Zpz_sc02497.1.g00100.1.am.mk, Zpz_sc02497.1.g00110.1.am.mk,
Zpz_sc02498.1.g00020.1.am.mk, Zpz_sc02498.1.g00110.1.sm.mk, Zpz_sc02498.1.g00140.1.am.mk, Zpz_sc02505.1.g00040.1.am.mkhc, Zpz_sc02505.1.g00090.1.sm.mkhc, Zpz_sc02506.1.g00050.1.sm.mkhc, Zpz_sc02506.1.g00080.1.sm.mkhc, Zpz_sc02506.1.g00100.1.am.mkhc, Zpz_sc02506.1.g00140.1.sm.mkhc, Zpz_sc02507.1.g00040.1.sm.mkhc, Zpz_sc02508.1.g00030.1.am.mk, Zpz_sc02508.1.g00080.1.sm.mk, Zpz_sc02508.1.g00090.1.am.mk, Zpz_sc02508.1.g00110.1.am.mk, Zpz_sc02508.1.g00120.1.am.mk, Zpz_sc02508.1.g00130.1.am.mkhc, Zpz_sc02509.1.g00130.1.am.mk, Zpz_sc02510.1.g00060.1.am.mk, Zpz_sc02510.1.g00070.1.sm.mkhc, Zpz_sc02513.1.g00050.1.sm.mk, Zpz_sc02515.1.g00100.1.am.mkhc, Zpz_sc02517.1.g00060.1.sm.mk, Zpz_sc02518.1.g00050.1.am.mk, Zpz_sc02518.1.g00060.1.sm.mk, Zpz_sc02522.1.g00040.1.sm.mkhc,
Zpz_sc02524.1.g00120.1.sm.mkhc, Zpz_sc02524.1.g00130.1.sm.mkhc, Zpz_sc02525.1.g00030.1.am.mk, Zpz_sc02527.1.g00010.1.sm.mkhc, Zpz_sc02528.1.g00030.1.sm.mkhc, Zpz_sc02528.1.g00050.1.am.mkhc, Zpz_sc02528.1.g00100.1.sm.mkhc, Zpz_sc02529.1.g00030.1.am.mk, Zpz_sc02529.1.g00040.1.sm.mk, Zpz_sc02531.1.g00010.1.sm.mkhc, Zpz_sc02534.1.g00020.1.sm.mk, Zpz_sc02535.1.g00060.1.sm.mk, Zpz_sc02536.1.g00010.1.am.mk, Zpz_sc02537.1.g00010.1.sm.mk, Zpz_sc02537.1.g00020.1.sm.mkhc, Zpz_sc02543.1.g00010.1.sm.mkhc, Zpz_sc02547.1.g00020.1.sm.mkhc, Zpz_sc02549.1.g00020.1.sm.mkhc, Zpz_sc02549.1.g00110.1.sm.mk, Zpz_sc02550.1.g00010.1.sm.mkhc, Zpz_sc02550.1.g00020.1.sm.mkhc, Zpz_sc02550.1.g00030.1.am.mk, Zpz_sc02551.1.g00010.1.sm.mkhc, Zpz_sc02551.1.g00040.1.am.mk, Zpz_sc02552.1.g00020.1.sm.mkhc,
Zpz_sc02553.1.g00010.1.sm.mkhc, Zpz_sc02553.1.g00040.1.sm.mkhc, Zpz_sc02554.1.g00020.1.am.mk, Zpz_sc02555.1.g00060.1.am.mk, Zpz_sc02556.1.g00060.1.sm.mkhc, Zpz_sc02556.1.g00090.1.am.mk, Zpz_sc02557.1.g00010.1.am.mk, Zpz_sc02557.1.g00020.1.sm.mkhc, Zpz_sc02557.1.g00030.1.sm.mkhc, Zpz_sc02557.1.g00050.1.am.mk, Zpz_sc02557.1.g00080.1.sm.mkhc, Zpz_sc02557.1.g00110.1.sm.mkhc, Zpz_sc02558.1.g00050.1.sm.mkhc, Zpz_sc02558.1.g00060.1.sm.mk, Zpz_sc02558.1.g00070.1.sm.mkhc, Zpz_sc02559.1.g00020.1.sm.mk, Zpz_sc02560.1.g00010.1.am.mk, Zpz_sc02560.1.g00040.1.sm.mkhc, Zpz_sc02561.1.g00050.1.sm.mk, Zpz_sc02562.1.g00020.1.sm.mk, Zpz_sc02562.1.g00030.1.sm.mkhc, Zpz_sc02562.1.g00060.1.sm.mk, Zpz_sc02563.1.g00010.1.sm.mk, Zpz_sc02563.1.g00040.1.sm.mkhc, Zpz_sc02563.1.g00050.1.sm.mk,
Zpz_sc02563.1.g00090.1.am.mkhc, Zpz_sc02563.1.g00110.1.am.mk, Zpz_sc02563.1.g00120.1.am.mk, Zpz_sc02564.1.g00010.1.am.mk, Zpz_sc02564.1.g00050.1.am.mk, Zpz_sc02564.1.g00060.1.am.mk, Zpz_sc02565.1.g00010.1.am.mk, Zpz_sc02566.1.g00080.1.am.mk, Zpz_sc02567.1.g00030.1.sm.mkhc, Zpz_sc02569.1.g00010.1.am.mk, Zpz_sc02569.1.g00020.1.am.mk, Zpz_sc02569.1.g00030.1.sm.mkhc, Zpz_sc02569.1.g00040.1.am.mk, Zpz_sc02569.1.g00050.1.sm.mkhc, Zpz_sc02572.1.g00010.1.sm.mkhc, Zpz_sc02572.1.g00020.1.sm.mkhc, Zpz_sc02572.1.g00050.1.sm.mkhc, Zpz_sc02572.1.g00060.1.sm.mkhc, Zpz_sc02572.1.g00100.1.sm.mkhc, Zpz_sc02573.1.g00010.1.am.mk, Zpz_sc02573.1.g00020.1.am.mk, Zpz_sc02573.1.g00030.1.sm.mk, Zpz_sc02573.1.g00040.1.sm.mkhc, Zpz_sc02576.1.g00140.1.am.mk, Zpz_sc02577.1.g00010.1.sm.mk,
Zpz_sc02577.1.g00020.1.sm.mk, Zpz_sc02577.1.g00030.1.sm.mkhc, Zpz_sc02577.1.g00060.1.sm.mk, Zpz_sc02577.1.g00070.1.sm.mkhc, Zpz_sc02577.1.g00080.1.am.mk, Zpz_sc02577.1.g00130.1.sm.mk, Zpz_sc02580.1.g00040.1.am.mk, Zpz_sc02580.1.g00080.1.sm.mkhc, Zpz_sc02581.1.g00090.1.am.mk, Zpz_sc02582.1.g00010.1.am.mk, Zpz_sc02583.1.g00060.1.sm.mkhc, Zpz_sc02583.1.g00070.1.am.mkhc, Zpz_sc02584.1.g00070.1.sm.mkhc, Zpz_sc02584.1.g00080.1.am.mkhc, Zpz_sc02584.1.g00090.1.sm.mk, Zpz_sc02587.1.g00090.1.sm.mk, Zpz_sc02588.1.g00030.1.am.mk, Zpz_sc02588.1.g00040.1.sm.mk, Zpz_sc02589.1.g00050.1.sm.mk, Zpz_sc02590.1.g00030.1.sm.mkhc, Zpz_sc02590.1.g00040.1.sm.mkhc, Zpz_sc02591.1.g00020.1.am.mk, Zpz_sc02591.1.g00040.1.sm.mk, Zpz_sc02591.1.g00100.1.sm.mkhc, Zpz_sc02592.1.g00010.1.sm.mkhc,
Zpz_sc02592.1.g00020.1.am.mkhc, Zpz_sc02592.1.g00090.1.am.mkhc, Zpz_sc02593.1.g00110.1.am.mkhc, Zpz_sc02593.1.g00120.1.am.mk, Zpz_sc02593.1.g00130.1.sm.mk, Zpz_sc02594.1.g00040.1.sm.mkhc, Zpz_sc02594.1.g00090.1.sm.mkhc, Zpz_sc02595.1.g00030.1.am.mkhc, Zpz_sc02595.1.g00050.1.sm.mk, Zpz_sc02596.1.g00020.1.am.mk, Zpz_sc02598.1.g00050.1.sm.mk, Zpz_sc02600.1.g00080.1.sm.mkhc, Zpz_sc02600.1.g00100.1.am.mk, Zpz_sc02601.1.g00060.1.am.mk, Zpz_sc02603.1.g00030.1.am.mk, Zpz_sc02604.1.g00030.1.am.mkhc, Zpz_sc02604.1.g00070.1.am.mk, Zpz_sc02606.1.g00030.1.am.mkhc, Zpz_sc02606.1.g00040.1.am.mk, Zpz_sc02606.1.g00070.1.sm.mkhc, Zpz_sc02606.1.g00080.1.am.mkhc, Zpz_sc02607.1.g00020.1.sm.mk, Zpz_sc02607.1.g00050.1.sm.mkhc, Zpz_sc02607.1.g00090.1.am.mkhc, Zpz_sc02607.1.g00110.1.sm.mk
